Acetyl-CoA biosynthesis in Schizopora paradoxa

Class: Metabolic intermediate biosynthesis. Proteins placed by automatic annotation (unreviewed entries).

Sub-pathway: acetyl-CoA from acetate
Step 1 of 2: acetate kinase (EC 2.7.2.1). Genes: SCHPADRAFT_914215 (A0A0H2RWH9)
  acetate + ATP = acetyl phosphate + ADP [RHEA:11352]
